Pathway: B cell receptor signaling pathway - Cricetulus griseus (Chinese hamster)
KEGG pathway cge04662
Organism: Cricetulus griseus (Chinese hamster) (Eukaryotes > Animals > Mammals > Rodents)
The steps and any description are KEGG's general ones. This genome's genes are matched to them by orthology.
Class: Organismal Systems > Immune system

B cells are an important component of adaptive immunity. They produce and secrete millions of different antibody molecules, each of which recognizes a different (foreign) antigen. The B cell receptor (BCR) is an integral membrane protein complex that is composed of two immunoglobulin (Ig) heavy chains, two Ig light chains and two heterodimers of Ig-alpha and Ig-beta. After BCR ligation by antigen, three main protein tyrosine kinases (PTKs) -the SRC-family kinase LYN, SYK and the TEC-family kinase BTK- are activated. Phosphatidylinositol 3-kinase (PI3K) and phospholipase C-gamma 2 (PLC-gamma 2) are important downstream effectors of BCR signalling. This signalling ultimately results in the expression of immediate early genes that further activate the expression of other genes involved in B cell proliferation, differentiation and Ig production as well as other processes.

## Interactions and regulation (reference wiring, genes placed by orthology)
* 113831730 [IGH]/113831736 [IGH]/113838236 [IGH] activates Lyn.
* Lyn phosphorylates Cd79a, Cd79b, Btk, Syk and Cd19.
* Lyn activates Dapp1 by phosphorylation.
* Lyn activates Bank1.
* Syk phosphorylates Blnk and Plcg2.
* Syk activates Pik3ap1 by phosphorylation.
* Blnk binds Btk and Grb2.
* Btk phosphorylates Plcg2.
* Plcg2 binds Blnk.
* Plcg2 is linked to Rasgrp3 and Prkcb via Diacylglycerol.
* Plcg2 activates D-myo-Inositol 1,4,5-trisphosphate.
* Prkcb activates Card11 by phosphorylation.
* Rasgrp3 activates Hras group (Hras, Kras, Nras, 100771078 [KRAS], 113837633 [KRAS], 113837935 [KRAS], 113837956 [KRAS], 113837960 [KRAS], 113838098 [KRAS], 113838146 [KRAS], 113838228 [KRAS], 113838326 [KRAS], 113838417 [KRAS], 113838488 [KRAS], 113838583 [KRAS], 113838653 [KRAS], 113838676 [KRAS], 113838679 [KRAS], 113838692 [KRAS], 113838722 [KRAS], 113838746 [KRAS], 113838796 [KRAS], 113838818 [KRAS], 113838871 [KRAS], 113838872 [KRAS], 113838876 [KRAS], 113838892 [KRAS], 113838898 [KRAS], 113838914 [KRAS], 113838921 [KRAS], 113838942 [KRAS], 113838943 [KRAS], 113839007 [KRAS], 113839011 [KRAS], 113839127 [KRAS], 118239746 [KRAS], 118239767 [KRAS], 118239768 [KRAS], 118239770 [KRAS], 118239801 [KRAS], 118239825 [KRAS]).
* Hras group acts indirectly on Fos/113834001 [JUN].
* Hras group activates Raf1.
* Raf1 activates Map2k1 group (Map2k1, Map2k2, 103158537 [MAP2K1], 113835540 [MAP2K1]) by phosphorylation.
* Map2k1 group activates Mapk3/Mapk1 by phosphorylation.
* Mapk3/Mapk1 activates Fos/113834001 [JUN] by phosphorylation.
* Grb2 binds Sos1/Sos2.
* Sos1/Sos2 activates Rasgrp3.
* Pik3ap1 binds Pik3ca group (Pik3ca, Pik3cb, Pik3cd, Pik3r1, Pik3r2, 100774067 [PIK3R1_2_3]).
* Pik3ca group is linked to Akt3/Akt2/Akt1 via Phosphatidylinositol-3,4,5-trisphosphate.
* Akt3/Akt2/Akt1 inhibits Gsk3b by phosphorylation.
* Akt3/Akt2/Akt1 phosphorylates the complex of Ikbkb + Ikbkg + Chuk.
* Dapp1 activates Rac1 group (Rac1, Rac3, 113837706 [RAC1], 100767225 [RAC2]).
* Bank1 binds Plcg2.
* Cd19 activates Pik3ca group and Vav2/Vav1/Vav3.
* Ptpn6 binds 100753588 [LILR], Cd22 and Cd72.
* Ptpn6 inhibits Btk and Syk by dephosphorylation.
* Blk binds Bank1.
* Blk activates Plcg2 by phosphorylation.
* Vav2/Vav1/Vav3 binds Blnk.
* Vav2/Vav1/Vav3 activates Rac1 group.
* Calcium cation activates Ppp3cc group (Ppp3cc, Ppp3cb, Ppp3r2, Ppp3r1, 100752571 [PPP3C]).
* Ppp3cc group dephosphorylates Nfatc2/Nfatc1/Nfatc3.
* Inpp5d/Inppl1 binds 103161893 [FCGR2B].
* Inpp5d/Inppl1 inhibits Phosphatidylinositol-3,4,5-trisphosphate by dephosphorylation.
* The complex of Malt1 + Bcl10 + Card11 activates Ikbkg by ubiquitination.
* Ikbkb phosphorylates Nfkbib/Nfkbia/Nfkbie.
* Nfkbib/Nfkbia/Nfkbie dissociates from Nfkb1/Rela.

## Genes
* Pik3ca (100689251): phosphatidylinositol 4,5-bisphosphate 3-kinase catalytic subunit alpha isoform isoform X1 [K00922; EC 2.7.1.153]
* Pik3cb (100689252): phosphatidylinositol 4,5-bisphosphate 3-kinase catalytic subunit beta isoform isoform X2 [K00922; EC 2.7.1.153]
* Pik3cd (100769225): phosphatidylinositol 4,5-bisphosphate 3-kinase catalytic subunit delta isoform isoform X2 [K00922; EC 2.7.1.153]
* Nfkb1 (100770607): nuclear factor NF-kappa-B p105 subunit isoform X3 [K02580]
* Nfkbib (100769201): NF-kappa-B inhibitor beta isoform X2 [K02581]
* Pik3r1 (100750761): phosphatidylinositol 3-kinase regulatory subunit alpha isoform X1 [K02649]
* Pik3r2 (100771181): phosphatidylinositol 3-kinase regulatory subunit beta isoform X2 [K02649]
* 100774067: phosphatidylinositol 3-kinase regulatory subunit gamma isoform X1 [K02649]
* Hras (100773737): GTPase HRas isoform X2 [K02833]
* Gsk3b (100760865): glycogen synthase kinase-3 beta isoform X7 [K03083; EC 2.7.11.26]
* Inpp5d (100764735): phosphatidylinositol 3,4,5-trisphosphate 5-phosphatase 1 isoform X2 [K03084; EC 3.1.3.86]
* Sos1 (100757521): son of sevenless homolog 1 isoform X2 [K03099]
* Sos2 (100769325): son of sevenless homolog 2 isoform X3 [K03099]
* Cr2 (100773072): complement receptor type 2 [K04012]
* Ppp3cc (100751412): serine/threonine-protein phosphatase 2B catalytic subunit gamma isoform isoform X6 [K04348; EC 3.1.3.16]
* 100752571: serine/threonine-protein phosphatase 2B catalytic subunit alpha isoform isoform X2 [K04348; EC 3.1.3.16]
* Ppp3cb (100764987): serine/threonine-protein phosphatase 2B catalytic subunit beta isoform isoform X1 [K04348; EC 3.1.3.16]
* Grb2 (100769627): growth factor receptor-bound protein 2 isoform X1 [K04364]
* Raf1 (100769018): RAF proto-oncogene serine/threonine-protein kinase [K04366; EC 2.7.11.1]
* Map2k1 (100689403): dual specificity mitogen-activated protein kinase kinase 1 [K04368; EC 2.7.12.2]
* 103158537: Unknown dual specificity mitogen-activated protein kinase kinase 1-like isoform X2 [K04368; EC 2.7.12.2]
* 113835540: dual specificity mitogen-activated protein kinase kinase 1-like isoform X1 [K04368; EC 2.7.12.2]
* Map2k2 (100774204): dual specificity mitogen-activated protein kinase kinase 2 isoform X2 [K04369; EC 2.7.12.2]
* Mapk3 (100753149): mitogen-activated protein kinase 3 isoform X2 [K04371; EC 2.7.11.24]
* Mapk1 (100759514): mitogen-activated protein kinase 1 isoform X2 [K04371; EC 2.7.11.24]
* Fos (100689418): proto-oncogene c-Fos [K04379]
* Rac1 (100756792): ras-related C3 botulinum toxin substrate 1 isoform X1 [K04392]
* 113837706: ras-related C3 botulinum toxin substrate 1-like [K04392]
* Nfatc1 (100764851): nuclear factor of activated T-cells, cytoplasmic 1 isoform X2 [K04446]
* 113834001: transcription factor AP-1 [K04448]
* Akt3 (100752454): RAC-gamma serine/threonine-protein kinase [K04456; EC 2.7.11.1]
* Akt2 (100768351): RAC-beta serine/threonine-protein kinase isoform X2 [K04456; EC 2.7.11.1]
* Akt1 (100769460): RAC-alpha serine/threonine-protein kinase isoform X2 [K04456; EC 2.7.11.1]
* Chuk (100754432): inhibitor of nuclear factor kappa-B kinase subunit alpha isoform X5 [K04467; EC 2.7.11.10]
* Nfkbia (100754153): NF-kappa-B inhibitor alpha isoform X2 [K04734]
* Rela (100763542): transcription factor p65 isoform X4 [K04735]
* Ptpn6 (100758996): tyrosine-protein phosphatase non-receptor type 6 [K05697; EC 3.1.3.48]
* Vav2 (100759294): guanine nucleotide exchange factor VAV2 isoform X2 [K05730]
* Vav1 (100765426): proto-oncogene vav isoform X1 [K05730]
* Vav3 (100768658): guanine nucleotide exchange factor VAV3 isoform X5 [K05730]
* Lyn (100754828): tyrosine-protein kinase Lyn isoform X2 [K05854; EC 2.7.10.2]
* Syk (100758656): tyrosine-protein kinase SYK [K05855; EC 2.7.10.2]
* Plcg2 (100752475): 1-phosphatidylinositol 4,5-bisphosphate phosphodiesterase gamma-2 [K05859; EC 3.1.4.11]
* Nfkbie (100757980): NF-kappa-B inhibitor epsilon [K05872]
* Ppp3r2 (100754314): calcineurin subunit B type 2 [K06268]
* Ppp3r1 (100773706): calcineurin subunit B type 1 isoform X2 [K06268]
* Cd19 (100765953): B-lymphocyte antigen CD19 [K06465]
* Cd22 (100752625): B-cell receptor CD22 isoform X2 [K06467]
* Cd72 (100756547): B-cell differentiation antigen CD72 isoform X1 [K06504]
* Cd79a (100759072): B-cell antigen receptor complex-associated protein alpha chain isoform X2 [K06506]
* Cd79b (100770248): B-cell antigen receptor complex-associated protein beta chain isoform X1 [K06507]
* Cd81 (100759632): CD81 antigen [K06508]
* 100753588: Unknown leukocyte immunoglobulin-like receptor subfamily B member 3 isoform X2 [K06512]
* 113831730: uncharacterized protein LOC113831730 [K06856]
* 113831736: immunoglobulin heavy variable 3-48 [K06856]
* 113838236: uncharacterized protein LOC113838236 [K06856]
* Ikbkb (100750488): inhibitor of nuclear factor kappa-B kinase subunit beta isoform X1 [K07209; EC 2.7.11.10]
* Ikbkg (100759762): NF-kappa-B essential modulator isoform X6 [K07210]
* Card11 (100769055): caspase recruitment domain-containing protein 11 [K07367]
* Bcl10 (100750466): B-cell lymphoma/leukemia 10 [K07368]
* Malt1 (100770557): mucosa-associated lymphoid tissue lymphoma translocation protein 1 isoform X3 [K07369; EC 3.4.22.-]
* Btk (100772144): tyrosine-protein kinase BTK isoform X3 [K07370; EC 2.7.10.2]
* Blnk (100755442): B-cell linker protein isoform X1 [K07371]
* Kras (100763178): GTPase KRas isoform X4 [K07827]
* 100771078: Unknown GTPase KRas-like isoform X2 [K07827]
* 113837633: Unknown GTPase KRas-like isoform X1 [K07827]
* 113837935: Unknown GTPase KRas-like isoform X2 [K07827]
* 113837956: Unknown GTPase KRas-like [K07827]
* 113837960: Unknown GTPase KRas-like [K07827]
* 113838098: Unknown GTPase KRas-like [K07827]
* 113838146: Unknown GTPase KRas-like isoform X1 [K07827]
* 113838228: Unknown GTPase KRas-like isoform X1 [K07827]
* 113838326: Unknown GTPase KRas-like [K07827]
* 113838417: Unknown GTPase KRas-like isoform X1 [K07827]
* 113838488: Unknown GTPase KRas-like [K07827]
* 113838583: Unknown GTPase KRas-like isoform X1 [K07827]
* 113838653: Unknown GTPase KRas-like isoform X2 [K07827]
* 113838676: Unknown GTPase KRas-like [K07827]
* 113838679: Unknown GTPase KRas-like isoform X1 [K07827]
* 113838692: Unknown GTPase KRas-like [K07827]
* 113838722: Unknown GTPase KRas-like isoform X1 [K07827]
* 113838746: Unknown GTPase KRas-like [K07827]
* 113838796: Unknown GTPase KRas-like isoform X1 [K07827]
* 113838818: Unknown GTPase KRas-like [K07827]
* 113838871: Unknown GTPase KRas-like [K07827]
* 113838872: Unknown GTPase KRas-like [K07827]
* 113838876: Unknown GTPase KRas-like [K07827]
* 113838892: Unknown GTPase KRas-like [K07827]
* 113838898: Unknown GTPase KRas-like [K07827]
* 113838914: Unknown GTPase KRas-like [K07827]
* 113838921: Unknown GTPase KRas-like [K07827]
* 113838942: Unknown GTPase KRas-like isoform X1 [K07827]
* 113838943: Unknown GTPase KRas-like isoform X1 [K07827]
* 113839007: Unknown GTPase HRas-like isoform X1 [K07827]
* 113839011: Unknown GTPase KRas-like [K07827]
* 113839127: Unknown GTPase KRas-like [K07827]
* 118239746: Unknown GTPase KRas-like isoform X1 [K07827]
* 118239767: Unknown GTPase KRas-like isoform X1 [K07827]
* 118239768: Unknown GTPase KRas-like [K07827]
* 118239770: Unknown GTPase KRas-like [K07827]
* 118239801: Unknown GTPase KRas-like [K07827]
* 118239825: Unknown GTPase KRas-like isoform X1 [K07827]
* Nras (100757614): GTPase NRas [K07828]
* 100767225: ras-related C3 botulinum toxin substrate 2 isoform X2 [K07860]
* Rac3 (100757479): ras-related C3 botulinum toxin substrate 3 isoform X2 [K07861]
* Blk (100755534): tyrosine-protein kinase Blk [K08890; EC 2.7.10.2]
* Dapp1 (100751628): dual adapter for phosphotyrosine and 3-phosphotyrosine and 3-phosphoinositide isoform X2 [K12229]
* Pik3ap1 (100764327): phosphoinositide 3-kinase adapter protein 1 isoform X2 [K12230]
* Rasgrp3 (100764463): ras guanyl-releasing protein 3 isoform X2 [K12362]
* 103161893: low affinity immunoglobulin gamma Fc region receptor II isoform X1 [K12560]
* Inppl1 (100772102): phosphatidylinositol 3,4,5-trisphosphate 5-phosphatase 2 isoform X3 [K15909; EC 3.1.3.86]
* Nfatc2 (100762227): nuclear factor of activated T-cells, cytoplasmic 2 isoform X2 [K17332]
* Nfatc3 (100760989): nuclear factor of activated T-cells, cytoplasmic 3 isoform X1 [K17333]
* Prkcb (100760922): protein kinase C beta type isoform X2 [K19662; EC 2.7.11.13]
* Bank1 (100762463): B-cell scaffold protein with ankyrin repeats isoform X1 [K26239]
